Carbon fixation in photosynthetic organisms - Burkholderia mayonis
KEGG pathway buu00710
Organism: Burkholderia mayonis (Prokaryotes > Bacteria > Betaproteobacteria > Burkholderia)
Derived from the reference map by orthology, which does not show that the pathway is active here.
Class: Metabolism > Energy metabolism

CAM (Crassulacean acid metabolism), dark (module M00168, complete in this genome)
Step 1: Phosphoenolpyruvate + CO2 => Oxaloacetate. Orthophosphate + Oxaloacetate <=> H2O + Phosphoenolpyruvate + CO2 (R00345, EC 4.1.1.31). Catalysed by phosphoenolpyruvate carboxylase: WS70_04990.
Step 2: Oxaloacetate => (S)-Malate. (S)-Malate + NAD+ <=> Oxaloacetate + NADH + H+ (R00342, EC 1.1.1.37). Catalysed by malate dehydrogenase: WS70_26035.

Reductive pentose phosphate cycle (Calvin cycle) (module M00165, partly present)
Step 1: CO2 + D-Ribulose 1,5-bisphosphate => 3-Phospho-D-glycerate. Reaction R00024. No gene is listed for this step.
Step 2: 3-Phospho-D-glycerate => 3-Phospho-D-glyceroyl phosphate. ATP + 3-Phospho-D-glycerate <=> ADP + 3-Phospho-D-glyceroyl phosphate (R01512, EC 2.7.2.3). Catalysed by phosphoglycerate kinase: WS70_03985.
Step 3: 3-Phospho-D-glyceroyl phosphate => D-Glyceraldehyde 3-phosphate. D-Glyceraldehyde 3-phosphate + Orthophosphate + NAD+ <=> 3-Phospho-D-glyceroyl phosphate + NADH + H+ (R01061, EC 1.2.1.12). Catalysed by glyceraldehyde 3-phosphate dehydrogenase (phosphorylating): gapA (WS70_03020).
Step 4: D-Glyceraldehyde 3-phosphate <=> Glycerone phosphate (R01015, EC 5.3.1.1). Catalysed by triosephosphate isomerase (TIM): WS70_11735.
Step 5: D-Glyceraldehyde 3-phosphate + Glycerone phosphate => D-Fructose 1,6-bisphosphate. D-Fructose 1,6-bisphosphate <=> Glycerone phosphate + D-Glyceraldehyde 3-phosphate (R01068, EC 4.1.2.13). Catalysed by fructose-bisphosphate aldolase, class II: WS70_03995.
Step 6: D-Fructose 1,6-bisphosphate => D-Fructose 6-phosphate. D-Fructose 1,6-bisphosphate + H2O <=> D-Fructose 6-phosphate + Orthophosphate (R00762, EC 3.1.3.11). Catalysed by fructose-1,6-bisphosphatase I: WS70_12795.
Step 7: D-Fructose 6-phosphate + D-Glyceraldehyde 3-phosphate <=> D-Erythrose 4-phosphate + D-Xylulose 5-phosphate (R01067, EC 2.2.1.1). Catalysed by transketolase: WS70_03015.
Step 8: D-Erythrose 4-phosphate + Glycerone phosphate => Sedoheptulose 1,7-bisphosphate. Sedoheptulose 1,7-bisphosphate <=> Glycerone phosphate + D-Erythrose 4-phosphate (R01829, EC 4.1.2.13). Catalysed by fructose-bisphosphate aldolase, class II: WS70_03995.
Step 9: From the product of step 7: D-Erythrose 4-phosphate + D-Fructose 6-phosphate => Sedoheptulose 7-phosphate + D-Glyceraldehyde 3-phosphate. Sedoheptulose 7-phosphate + D-Glyceraldehyde 3-phosphate <=> D-Erythrose 4-phosphate + D-Fructose 6-phosphate (R08575, EC 2.2.1.2). Catalysed by transaldolase: WS70_12285.
Step 10: From the product of step 8: Sedoheptulose 1,7-bisphosphate => Sedoheptulose 7-phosphate. Reaction R01845. No gene is listed for this step.
Step 11: Sedoheptulose 7-phosphate + D-Glyceraldehyde 3-phosphate <=> D-Ribose 5-phosphate + D-Xylulose 5-phosphate (R01641, EC 2.2.1.1). Catalysed by transketolase: WS70_03015.
Step 12: D-Ribose 5-phosphate <=> D-Ribulose 5-phosphate (R01056, EC 5.3.1.6). Catalysed by ribose 5-phosphate isomerase A: WS70_09540; ribose 5-phosphate isomerase B: WS70_18675.
Step 13: From the product of step 11: D-Xylulose 5-phosphate => D-Ribulose 5-phosphate. D-Ribulose 5-phosphate <=> D-Xylulose 5-phosphate (R01529, EC 5.1.3.1). Catalysed by ribulose-phosphate 3-epimerase: WS70_02460.
Step 14: D-Ribulose 5-phosphate => D-Ribulose 1,5-bisphosphate. Reaction R01523. No gene is listed for this step.

Further reactions
* (S)-Malate <=> Pyruvate + CO2. (S)-Malate + NADP+ <=> Pyruvate + CO2 + NADPH + H+ (R00216, EC 1.1.1.40). Catalysed by malate dehydrogenase (oxaloacetate-decarboxylating)(NADP+): WS70_01380, WS70_02985.

Modules complete in this genome
* CAM (Crassulacean acid metabolism), dark (M00168)
